A KEGG organism pathway
Organism: Metabacillus elymi (Prokaryotes > Bacteria > Bacilli > Metabacillus)
Projected from a reference pathway through KEGG orthologs, so not all of it need apply to this organism.

## Reactions
  1-Acyl-sn-glycerol 3-phosphate => Phosphatidate. Phosphatidate + CoA <=> 1-Acyl-sn-glycerol 3-phosphate + Acyl-CoA (R02241, EC 2.3.1.51). Catalysed by 1-acyl-sn-glycerol-3-phosphate acyltransferase: HUW50_26400.
  Glycerol => sn-Glycerol 3-phosphate. ATP + Glycerol <=> ADP + sn-Glycerol 3-phosphate (R00847, EC 2.7.1.30). Catalysed by glycerol kinase: glpK (HUW50_10415).
  Acyl phosphate + sn-Glycerol 3-phosphate => 1-Acyl-sn-glycerol 3-phosphate. Acyl phosphate + sn-Glycerol 3-phosphate <=> 1-Acyl-sn-glycerol 3-phosphate + Orthophosphate (R12241, EC 2.3.1.275). Catalysed by acyl phosphate:glycerol-3-phosphate acyltransferase: plsY (HUW50_21075).
  1,2-Diacyl-sn-glycerol => Phosphatidate. ATP + 1,2-Diacyl-sn-glycerol <=> ADP + Phosphatidate (R02240, EC 2.7.1.107). Catalysed by diacylglycerol kinase (ATP): HUW50_11135.
  1,2-Diacyl-sn-glycerol => 3-D-Glucosyl-1,2-diacylglycerol. UDP-glucose + 1,2-Diacyl-sn-glycerol <=> UDP + 3-D-Glucosyl-1,2-diacylglycerol (R02689, EC 2.4.1.315). Catalysed by processive 1,2-diacylglycerol beta-glucosyltransferase: HUW50_25825.
  3-D-Glucosyl-1,2-diacylglycerol => Diglucosyldiacylglycerol. 3-D-Glucosyl-1,2-diacylglycerol + UDP-glucose <=> Diglucosyldiacylglycerol + UDP (R04377, EC 2.4.1.315). Catalysed by processive 1,2-diacylglycerol beta-glucosyltransferase: HUW50_25825.
  Diglucosyldiacylglycerol => Glycerophosphoglycoglycerolipid. Phosphatidylglycerol + Diglucosyldiacylglycerol <=> 1,2-Diacyl-sn-glycerol + Glycerophosphoglycoglycerolipid (R05081, EC 2.7.8.20). Catalysed by lipoteichoic acid synthase: HUW50_00870, HUW50_24805.
  Digalactosyl-diacylglycerol => 1,2-Diacyl-3-beta-D-galactosyl-sn-glycerol. Digalactosyl-diacylglycerol + H2O <=> 1,2-Diacyl-3-beta-D-galactosyl-sn-glycerol + D-Galactose (R04470, EC 3.2.1.22). Catalysed by alpha-galactosidase: HUW50_07020, HUW50_17300; alpha-galactosidase: HUW50_00215, HUW50_14730, HUW50_15310.
  alpha-Kojibiosyldiacylglycerol => Glycerophosphoglycoglycerolipid. Phosphatidylglycerol + alpha-Kojibiosyldiacylglycerol <=> 1,2-Diacyl-sn-glycerol + Glycerophosphoglycoglycerolipid (R10849, EC 2.7.8.20). Catalysed by lipoteichoic acid synthase: HUW50_00870, HUW50_24805.
  D-Glyceraldehyde <=> D-Glycerate. D-Glyceraldehyde + NAD+ + H2O <=> D-Glycerate + NADH + H+ (R01752, EC 1.2.1.3). Catalysed by aldehyde dehydrogenase (NAD+): HUW50_05340.
  D-Glycerate => 2-Phospho-D-glycerate. D-Glycerate + ATP <=> 2-Phospho-D-glycerate + ADP (R08572, EC 2.7.1.165). Catalysed by glycerate 2-kinase: HUW50_08950.
  Glycerol <=> D-Glyceraldehyde. Glycerol + NADP+ <=> D-Glyceraldehyde + NADPH + H+ (R01041, EC 1.1.1.2). Catalysed by alcohol dehydrogenase (NADP+): HUW50_23395.
  Acyl-[acyl-carrier protein] => Acyl phosphate. Acyl-[acyl-carrier protein] + Orthophosphate <=> Acyl phosphate + Acyl-carrier protein (R12240, EC 2.3.1.274). Catalysed by phosphate acyltransferase: plsX (HUW50_19620).

Name of this pathway: Glycerolipid metabolism - Metabacillus elymi
KEGG pathway meku00561
Class: Metabolism > Lipid metabolism
